Organism: Lolium perenne
Source: MapMan bin assignment (PLAZA 5.0)

Genes assigned to this bin (2):
- V3.Lp_chr5_0G15024
- V3.Lp_chr7_0.1G2924

MapMan bin: Protein translocation > plasmodesmata intercellular trafficking > regulatory protein (MPB2C)
Identifier: 23.6.2
Parent bin: Protein translocation > plasmodesmata intercellular trafficking
